# Phytohormone action > signalling peptides > NCRP (non-cysteine-rich-peptide) category > IMA/FEP-peptide activity

Organism: Cardamine hirsuta
Source: MapMan bin assignment (PLAZA 5.0)

Phytohormone action > signalling peptides > NCRP (non-cysteine-rich-peptide) category > IMA/FEP-peptide activity > IMA/FEP precursor polypeptide (6):
- CARHR124240
- CARHR036980
- CARHR037000
- CARHR037010
- CARHR036990
- CARHR036960

Identifier: 11.10.1.11
Parent bin: Phytohormone action > signalling peptides > NCRP (non-cysteine-rich-peptide) category
Child terms with annotated genes: Phytohormone action > signalling peptides > NCRP (non-cysteine-rich-peptide) category > IMA/FEP-peptide activity > IMA/FEP precursor polypeptide (6)
